Pyruvate metabolism - Serratia nevei
KEGG pathway snev00620
Organism: Serratia nevei (Prokaryotes > Bacteria > Enterobacteria > Serratia)
Genes are placed on KEGG's reference pathway by orthology. The organism may not use every step.
Class: Metabolism > Carbohydrate metabolism

[Pyruvate oxidation, pyruvate => acetyl-CoA (module M00307, complete in this genome)]
Step 1: Pyruvate + Thiamin diphosphate => 2-(alpha-Hydroxyethyl)thiamine diphosphate. Pyruvate + Thiamin diphosphate <=> 2-(alpha-Hydroxyethyl)thiamine diphosphate + CO2 (R00014, EC 1.2.4.1). Catalysed by pyruvate dehydrogenase E1 component: aceE (OI978_10785), aceE (OI978_17225).
Step 2: 2-(alpha-Hydroxyethyl)thiamine diphosphate + Enzyme N6-(lipoyl)lysine <=> [Dihydrolipoyllysine-residue acetyltransferase] S-acetyldihydrolipoyllysine + Thiamin diphosphate (R03270, EC 1.2.4.1). Catalysed by pyruvate dehydrogenase E1 component: aceE.
Step 3: [Dihydrolipoyllysine-residue acetyltransferase] S-acetyldihydrolipoyllysine <=> Acetyl-CoA + Enzyme N6-(dihydrolipoyl)lysine. Acetyl-CoA + Enzyme N6-(dihydrolipoyl)lysine <=> CoA + [Dihydrolipoyllysine-residue acetyltransferase] S-acetyldihydrolipoyllysine (R02569, EC 2.3.1.12). Catalysed by pyruvate dehydrogenase E2 component (dihydrolipoyllysine-residue acetyltransferase): aceF (OI978_10790).
* Alternative to steps 1-3: Pyruvate => Acetyl-CoA. Pyruvate + CoA + NAD+ <=> Acetyl-CoA + CO2 + NADH + H+ (R00209, EC 1.2.1.104). Catalysed by pyruvate dehydrogenase E1 component: aceE; dihydrolipoyl dehydrogenase: OI978_07220, lpdA (OI978_10795); pyruvate dehydrogenase E2 component (dihydrolipoyllysine-residue acetyltransferase): aceF. Alternatively: 2 Reduced ferredoxin + Acetyl-CoA + CO2 + 2 H+ <=> 2 Oxidized ferredoxin + Pyruvate + CoA (R01196, EC 1.2.7.1). Catalysed by pyruvate-ferredoxin/flavodoxin oxidoreductase: nifJ (OI978_21370). Alternatively: Pyruvate + CoA + Oxidized flavodoxin <=> Acetyl-CoA + CO2 + Reduced flavodoxin (R10866, EC 1.2.8.1). Catalysed by pyruvate-ferredoxin/flavodoxin oxidoreductase: nifJ.
Step 4: Enzyme N6-(dihydrolipoyl)lysine <=> Enzyme N6-(lipoyl)lysine. Enzyme N6-(dihydrolipoyl)lysine + NAD+ <=> Enzyme N6-(lipoyl)lysine + NADH + H+ (R07618, EC 1.8.1.4). Catalysed by dihydrolipoyl dehydrogenase: OI978_07220, lpdA.

[Phosphate acetyltransferase-acetate kinase pathway, acetyl-CoA => acetate (module M00579, complete in this genome)]
Step 1: Acetyl-CoA <=> Acetyl phosphate. Acetyl-CoA + Orthophosphate <=> CoA + Acetyl phosphate (R00230, EC 2.3.1.8). Catalysed by phosphate acetyltransferase: pta (OI978_15325).
Step 2: Acetyl phosphate <=> Acetate. ATP + Acetate <=> ADP + Acetyl phosphate (R00315, EC 2.7.2.1). Catalysed by acetate kinase: ackA (OI978_15330).

[CAM (Crassulacean acid metabolism), dark (module M00168, complete in this genome)]
Step 1: Phosphoenolpyruvate + CO2 => Oxaloacetate. Orthophosphate + Oxaloacetate <=> H2O + Phosphoenolpyruvate + CO2 (R00345, EC 4.1.1.31). Catalysed by phosphoenolpyruvate carboxylase: ppc (OI978_07180).
Step 2: Oxaloacetate <=> (S)-Malate. (S)-Malate + NAD+ <=> Oxaloacetate + NADH + H+ (R00342, EC 1.1.1.37). Catalysed by malate dehydrogenase: mdh (OI978_04550).

[Further reactions]
* (S)-Malate <=> Pyruvate + CO2. (S)-Malate + NADP+ <=> Pyruvate + CO2 + NADPH + H+ (R00216, EC 1.1.1.40). Catalysed by malate dehydrogenase (oxaloacetate-decarboxylating)(NADP+): maeB (OI978_14450).
* Pyruvate <=> Phosphoenolpyruvate. ATP + Pyruvate + H2O <=> AMP + Phosphoenolpyruvate + Orthophosphate (R00199, EC 2.7.9.2). Catalysed by pyruvate, water dikinase: ppsA (OI978_22235).
* Phosphoenolpyruvate => Pyruvate. ATP + Pyruvate <=> ADP + Phosphoenolpyruvate (R00200, EC 2.7.1.40). Catalysed by pyruvate kinase: pyk (OI978_18620), pykF (OI978_22165).
* Acetyl phosphate => Acetate. Acetyl phosphate + H2O <=> Acetate + Orthophosphate (R00317, EC 3.6.1.7). Catalysed by acylphosphatase: yccX (OI978_24660).
* Acetyl-CoA + Formate <=> Pyruvate. Acetyl-CoA + Formate <=> CoA + Pyruvate (R00212, EC 2.3.1.54). Catalysed by formate C-acetyltransferase: pflB (OI978_24985).
* Acetate <=> Acetyl adenylate. ATP + Acetate <=> Diphosphate + Acetyl adenylate (R00316, EC 6.2.1.1). Catalysed by acetyl-CoA synthetase: acs (OI978_05020).
* Acetyl adenylate <=> Acetyl-CoA. Acetyl adenylate + CoA <=> AMP + Acetyl-CoA (R00236, EC 6.2.1.1). Catalysed by acetyl-CoA synthetase: acs.
* Acetyl-CoA => Acetoacetyl-CoA. 2 Acetyl-CoA <=> CoA + Acetoacetyl-CoA (R00238, EC 2.3.1.9). Catalysed by acetyl-CoA C-acetyltransferase: OI978_03830.
* Acetyl-CoA => (S)-Malate. (S)-Malate + CoA <=> Acetyl-CoA + H2O + Glyoxylate (R00472, EC 2.3.3.9). Catalysed by malate synthase: aceB (OI978_08545).
* (S)-Malate <=> Pyruvate. (S)-Malate + NAD+ <=> Pyruvate + CO2 + NADH + H+ (R00214, EC 1.1.1.38). Catalysed by malate dehydrogenase (oxaloacetate-decarboxylating): OI978_26000.
* Pyruvate => Acetate. Pyruvate + Ubiquinone + H2O <=> Acetate + Ubiquinol + CO2 (R03145, EC 1.2.5.1). Catalysed by pyruvate dehydrogenase (quinone): poxB (OI978_25325).
* Acetyl-CoA => Malonyl-CoA. ATP + Acetyl-CoA + HCO3- <=> ADP + Orthophosphate + Malonyl-CoA (R00742, EC 6.4.1.2). Catalysed by acetyl-CoA carboxylase, biotin carboxylase subunit: accC (OI978_08940); acetyl-CoA carboxylase carboxyl transferase subunit alpha: accA (OI978_12530); acetyl-CoA carboxylase carboxyl transferase subunit beta: accD (OI978_15210); acetyl-CoA carboxylase biotin carboxyl carrier protein: accB (OI978_08945).
* Acetyl-CoA => alpha-Isopropylmalate. alpha-Isopropylmalate + CoA <=> Acetyl-CoA + 3-Methyl-2-oxobutanoic acid + H2O (R01213, EC 2.3.3.13). Catalysed by 2-isopropylmalate synthase: leuA (OI978_03025), leuA (OI978_23925).
* Pyruvate <=> (R)-Lactate. (R)-Lactate + Quinone <=> Pyruvate + Hydroquinone (R11591, EC 1.1.5.12). Catalysed by D-lactate dehydrogenase (quinone): dld (OI978_27020).
* (R)-Lactate <=> Pyruvate. (R)-Lactate + NAD+ <=> Pyruvate + NADH + H+ (R00704, EC 1.1.1.28). Catalysed by D-lactate dehydrogenase (quinone): dld; D-lactate dehydrogenase: OI978_21350.
* Oxaloacetate <=> Phosphoenolpyruvate. ATP + Oxaloacetate <=> ADP + Phosphoenolpyruvate + CO2 (R00341, EC 4.1.1.49). Catalysed by phosphoenolpyruvate carboxykinase (ATP): pckA (OI978_07955), pckA (OI978_22720).
* Phosphoenolpyruvate => Pyruvate. Nucleoside triphosphate + Pyruvate <=> NDP + Phosphoenolpyruvate (R02320, EC 2.7.1.40). Catalysed by pyruvate kinase: pyk, pykF.
* (S)-Malate <=> Fumarate. (S)-Malate <=> Fumarate + H2O (R01082, EC 4.2.1.2). Catalysed by fumarate hydratase, class I: fumA (OI978_10740); fumarate hydratase, class II: fumC (OI978_19470).
* Fumarate => Succinate. Quinone + Succinate <=> Hydroquinone + Fumarate (R02164, EC 1.3.5.1). Catalysed by succinate dehydrogenase flavoprotein subunit: frdA (OI978_04830); succinate dehydrogenase iron-sulfur subunit: OI978_04835; succinate dehydrogenase subunit C: frdC (OI978_04840); succinate dehydrogenase subunit D: frdD (OI978_04845).
* (S)-Malate <=> Oxaloacetate. (S)-Malate + FAD <=> Oxaloacetate + FADH2 (R01257, EC 1.1.5.4). Catalysed by malate dehydrogenase (quinone): OI978_26205.
* (S)-Lactate => Pyruvate. (S)-Lactate + 2 Ferricytochrome c <=> Pyruvate + 2 Ferrocytochrome c + 2 H+ (R00196, EC 1.1.2.3). Catalysed by L-lactate dehydrogenase (cytochrome): lldD (OI978_12015).
* Ethanol <=> Acetaldehyde. Ethanol + NADP+ <=> Acetaldehyde + NADPH + H+ (R00746, EC 1.1.1.2). Catalysed by alcohol dehydrogenase (NADP+): OI978_08820.
* Acetaldehyde <=> Acetyl-CoA. Acetaldehyde + CoA + NAD+ <=> Acetyl-CoA + NADH + H+ (R00228, EC 1.2.1.10). Catalysed by acetaldehyde dehydrogenase / alcohol dehydrogenase: adhE (OI978_18980).
* Ethanol <=> Acetaldehyde. Ethanol + NAD+ <=> Acetaldehyde + NADH + H+ (R00754, EC 1.1.1.1). Catalysed by S-(hydroxymethyl)glutathione dehydrogenase / alcohol dehydrogenase: OI978_26050; acetaldehyde dehydrogenase / alcohol dehydrogenase: adhE; alcohol dehydrogenase, propanol-preferring: adhP (OI978_20050).
* (R)-S-Lactoylglutathione => (R)-Lactate. (R)-S-Lactoylglutathione + H2O <=> Glutathione + (R)-Lactate (R01736, EC 3.1.2.6). Catalysed by hydroxyacylglutathione hydrolase: gloB (OI978_02310), OI978_24855.
* (R)-Lactaldehyde <=> Methylglyoxal. (R)-Lactaldehyde + NAD+ <=> Methylglyoxal + NADH + H+ (R02527, EC 1.1.1.79). Catalysed by glyoxylate/hydroxypyruvate reductase: ghrA (OI978_23525).
* Methylglyoxal => (R)-Lactate. (R)-Lactate <=> Methylglyoxal + H2O (R09796, EC 4.2.1.130). Catalysed by D-lactate dehydratase / protein deglycase: hchA (OI978_16305).
* (R)-S-Lactoylglutathione <=> Methylglyoxal. (R)-S-Lactoylglutathione <=> Glutathione + Methylglyoxal (R02530, EC 4.4.1.5). Catalysed by lactoylglutathione lyase: OI978_01895, gloA (OI978_19135), gloA (OI978_21795).
* Ethanol => Acetaldehyde. Ethanol + Ubiquinone <=> Acetaldehyde + Ubiquinol (R09479, EC 1.1.5.5). Catalysed by alcohol dehydrogenase (quinone), cytochrome c subunit: OI978_22455.

[Other genes on the map]
* ghrB (OI978_06335): glyoxylate/hydroxypyruvate reductase GhrB [K00090; EC 1.1.1.79, 1.1.1.81, 1.1.1.215]

[Compounds on the reference map, across all species]
Pyruvate; Acetyl-CoA; Acetate; Oxaloacetate; Succinate; Formate; Thiamin diphosphate; Phosphoenolpyruvate; Malonyl-CoA; Acetaldehyde; Fumarate; (S)-Malate; (S)-Lactate; Acetyl phosphate; (R)-Lactate; Acetoacetyl-CoA; (S)-Lactaldehyde; Ethanol; Methylglyoxal; (R)-Lactaldehyde; (R)-2-Hydroxybutane-1,2,4-tricarboxylate; (R)-2-Ethylmalate; alpha-Isopropylmalate; Acetylenedicarboxylate; (R)-S-Lactoylglutathione; 2-Hydroxyethylenedicarboxylate; 2-(alpha-Hydroxyethyl)thiamine diphosphate; Acetyl adenylate; 2-Propylmalate; Enzyme N6-(lipoyl)lysine; Enzyme N6-(dihydrolipoyl)lysine; [Dihydrolipoyllysine-residue acetyltransferase] S-acetyldihydrolipoyllysine

[Modules complete in this genome]
* Phosphate acetyltransferase-acetate kinase pathway, acetyl-CoA => acetate (M00579)
* CAM (Crassulacean acid metabolism), dark (M00168)
* Pyruvate oxidation, pyruvate => acetyl-CoA (M00307)

[Related pathways]
* Glycolysis / Gluconeogenesis; Citrate cycle (TCA cycle); Fatty acid biosynthesis; Alanine, aspartate and glutamate metabolism; Glycine, serine and threonine metabolism; Valine, leucine and isoleucine biosynthesis; Lysine biosynthesis; Glyoxylate and dicarboxylate metabolism; Propanoate metabolism; Butanoate metabolism; Nicotinate and nicotinamide metabolism
